Biotin metabolism - Sphingomonas lutea
KEGG pathway slut00780
Organism: Sphingomonas lutea (Prokaryotes > Bacteria > Alphaproteobacteria > Sphingomonas)
Projected from a reference pathway through KEGG orthologs, so not all of it need apply to this organism.
Only part of this genome's gene assignments is listed here.
Class: Metabolism > Metabolism of cofactors and vitamins

Pimeloyl-ACP biosynthesis, BioC-BioH pathway, malonyl-ACP => pimeloyl-ACP (module M00572, partly present):
1) Malonyl-[acyl-carrier protein] => Malonyl-[acp] methyl ester. Reaction R09543.
2) Malonyl-[acp] methyl ester => 3-Ketoglutaryl-[acp] methyl ester. Malonyl-[acp] methyl ester + Malonyl-[acyl-carrier protein] <=> 3-Ketoglutaryl-[acp] methyl ester + CO2 + Acyl-carrier protein (R10115, EC 2.3.1.179). Catalysed by 3-oxoacyl-[acyl-carrier-protein] synthase II: fabF (H9L13_06165).
3) 3-Ketoglutaryl-[acp] methyl ester => 3-Hydroxyglutaryl-[acp] methyl ester. 3-Ketoglutaryl-[acp] methyl ester + NADPH + H+ <=> 3-Hydroxyglutaryl-[acp] methyl ester + NADP+ (R10116, EC 1.1.1.100). Catalysed by 3-oxoacyl-[acyl-carrier protein] reductase: H9L13_04850, fabG (H9L13_10230).
4) 3-Hydroxyglutaryl-[acp] methyl ester => Enoylglutaryl-[acp] methyl ester. 3-Hydroxyglutaryl-[acp] methyl ester <=> Enoylglutaryl-[acp] methyl ester + H2O (R10117, EC 4.2.1.59). Catalysed by 3-hydroxyacyl-[acyl-carrier-protein] dehydratase: fabZ (H9L13_08120).
5) Enoylglutaryl-[acp] methyl ester => Glutaryl-[acp] methyl ester. Enoylglutaryl-[acp] methyl ester + NADPH + H+ <=> Glutaryl-[acp] methyl ester + NADP+ (R10118, EC 1.3.1.10). Catalysed by enoyl-[acyl-carrier protein] reductase I: fabI (H9L13_12295).
6) Glutaryl-[acp] methyl ester => 3-Ketopimeloyl-[acp] methyl ester. Glutaryl-[acp] methyl ester + Malonyl-[acyl-carrier protein] <=> 3-Ketopimeloyl-[acp] methyl ester + CO2 + Acyl-carrier protein (R10119, EC 2.3.1.179). Catalysed by 3-oxoacyl-[acyl-carrier-protein] synthase II: fabF.
7) 3-Ketopimeloyl-[acp] methyl ester => 3-Hydroxypimeloyl-[acp] methyl ester. 3-Ketopimeloyl-[acp] methyl ester + NADPH + H+ <=> 3-Hydroxypimeloyl-[acp] methyl ester + NADP+ (R10120, EC 1.1.1.100). Catalysed by 3-oxoacyl-[acyl-carrier protein] reductase: H9L13_04850, fabG.
8) 3-Hydroxypimeloyl-[acp] methyl ester => Enoylpimeloyl-[acp] methyl ester. 3-Hydroxypimeloyl-[acp] methyl ester <=> Enoylpimeloyl-[acp] methyl ester + H2O (R10121, EC 4.2.1.59). Catalysed by 3-hydroxyacyl-[acyl-carrier-protein] dehydratase: fabZ.
9) Enoylpimeloyl-[acp] methyl ester => Pimeloyl-[acyl-carrier protein] methyl ester. Enoylpimeloyl-[acp] methyl ester + NADPH + H+ <=> Pimeloyl-[acyl-carrier protein] methyl ester + NADP+ (R10122, EC 1.3.1.10). Catalysed by enoyl-[acyl-carrier protein] reductase I: fabI.
10) Pimeloyl-[acyl-carrier protein] methyl ester => Pimeloyl-[acyl-carrier protein]. Reaction R09725.

Further reactions:
* Biotin => Biotinyl-5'-AMP. ATP + Biotin <=> Diphosphate + Biotinyl-5'-AMP (R01074, EC 6.3.4.15). Catalysed by BirA family transcriptional regulator, biotin operon repressor / biotin---[acetyl-CoA-carboxylase] ligase: H9L13_08740.
* Biotinyl-5'-AMP => Holo-[carboxylase]. Biotinyl-5'-AMP + Apo-[carboxylase] <=> AMP + Holo-[carboxylase] (R05145, EC 6.3.4.15). Catalysed by BirA family transcriptional regulator, biotin operon repressor / biotin---[acetyl-CoA-carboxylase] ligase: H9L13_08740.
